Organism: Rattus norvegicus (translated from human by orthology)
Evidence: text mining, prediction, high-throughput screens or automatic expansion of pathway diagrams; not curated as such by hand

Text-mined or predicted regulation:
- A6JJS2 acts on [this gene product] [NetworKIN; PMID 17570479]
- Cdk2 acts on [this gene product] [NetworKIN; PMID 17570479]
- Gsk3b acts on [this gene product] [NetworKIN; PMID 17570479]
- Prkacb acts on [this gene product] [NetworKIN; PMID 17570479]
- Prkca acts on [this gene product] [NetworKIN; PMID 17570479]
- Rps6ka3 acts on [this gene product] [NetworKIN; PMID 17570479]
- Signalling regulators without a cited paper, each acts on [this gene product]: Ppm1f [Reactome]
- Transcription factors without a cited paper, each regulates transcription of [this gene product]: A0A8I5ZMQ8, Egr1, Esr1, Ets1, Fos, Foxa1, Gata2, Hnf4a, Runx1, Spi1, Tfap2c, Tp53, Zfp263 [PAZAR, DoRothEA confidence D]; A6KCI3, Clock, Fli1, Grhl2, Hsf1, Maz, Nfkb1, Nr4a1, Nr5a2, Rara, Smad4, Srebf2, Thap1, Tp63, Zc3h8 [ReMap, DoRothEA confidence D]; Nfe2 [HOCOMOCO, ReMap, DoRothEA confidence C]

Target: Camk2g
Identifier: A0A8I6AC70